# PLXNA2
Organism: Callithrix jacchus

Ligands in cell-cell communication lists:
1. SEMA3A: listed by ConnectomeDB2025; inferred from the human pair; PMID 11239433, 23104057
2. SEMA3B: listed by ConnectomeDB2025; inferred from the human pair; PMID 25335892
3. SEMA3F: listed by ConnectomeDB2025; inferred from the human pair; PMID 11239433
4. SEMA5A: listed by ConnectomeDB2025; inferred from the human pair; PMID 25313870
5. SEMA6A: listed by ConnectomeDB2025; inferred from the human pair; PMID 18327254, 25335892
6. SEMA6B: listed by ConnectomeDB2025; inferred from the human pair; PMID 25209245